A6IFJ5
Organism: Rattus norvegicus (translated from human by orthology)
Identifier: A6IFJ5

Regulation collected from pathway and interaction resources:
1. Signalling regulators without a cited paper, each activates A6IFJ5: Col1a1, Hspg2 [KEGG]